1795832.3 (emmamglass/ProbioticsAndWomensHealth): Sulfur metabolism
Organism: Eikenella halliae
3 reactions and 3 genes.
The model file names no subsystems; reactions are grouped by the subsystem or pathway that their identifiers have in BiGG, VMH, KEGG or MetaCyc, so a group may be only a fragment of its pathway.
Gene identifiers with a prefix, such as nsf:FAH66_09830, appear to be sequence matches in KEGG and can belong to other species.

reaction | equation | compartment | EC | gene rule | PMID
Phosphoadenylyl-Sulfate Reductase (Thioredoxin) | 3-phosphoadenylylsulfate + trdrd ⇌ Adenosine 3-5-bisphosphate + H+ + Sulfite + trdox | cytosol | 1.8.4.8 | nsf:FAH66_09830 or fnc:HMPREF0946_01703 | -
alkanesulfonate, reduced-FMN:oxygen oxidoreductase | Alkanesulfonate + O2 + FMNH2 ⇌ H2O + FMN + Sulfite + RCHO | cytosol | 1.14.14.5 | pam:PANA_1376 | -
L-Homocysteine Hydrogen-Sulfide-Lyase (Deaminating; 2-Oxobutanoate-Forming) | H2O + Homocysteine → NH3 + H+ + 2-Oxobutyrate + H2S | cytosol | 4.4.1.2 | - | -

Genes: nsf:FAH66_09830, fnc:HMPREF0946_01703, pam:PANA_1376